# Breast cancer - Oryctolagus cuniculus (rabbit)
KEGG pathway ocu05224
Organism: Oryctolagus cuniculus (rabbit) (Eukaryotes > Animals > Mammals > Lagomorpha)
Projected from a reference pathway through KEGG orthologs, so not all of it need apply to this organism.
Class: Human Diseases > Cancer: specific types

Breast cancer is the leading cause of cancer death among women worldwide. The vast majority of breast cancers are carcinomas that originate from cells lining the milk-forming ducts of the mammary gland. The molecular subtypes of breast cancer, which are based on the presence or absence of hormone receptors (estrogen and progesterone subtypes) and human epidermal growth factor receptor-2 (HER2), include: hormone receptor positive and HER2 negative (luminal A subtype), hormone receptor positive and HER2 positive (luminal B subtype), hormone receptor negative and HER2 positive (HER2 positive), and hormone receptor negative and HER2 negative (basal-like or triple-negative breast cancers (TNBCs)). Hormone receptor positive breast cancers are largely driven by the estrogen/ER pathway. In HER2 positive breast tumours, HER2 activates the PI3K/AKT and the RAS/RAF/MAPK pathways, and stimulate cell growth, survival and differentiation. In patients suffering from TNBC, the deregulation of various signalling pathways (Notch and Wnt/beta-catenin), EGFR protein have been confirmed. In the case of breast cancer only 8% of all cancers are hereditary, a phenomenon linked to genetic changes in BRCA1 or BRCA2. Somatic mutations in only three genes (TP53, PIK3CA and GATA3) occurred at >10% incidence across all breast cancers.

Interactions and regulation (reference wiring, genes placed by orthology)
  Estradiol-17beta binds the complex of NCOA1/NCOA3 + FOS group (FOS, JUN, EIF5A, SP1) + ESR1/ESR2.
  ESR1/ESR2 induces expression of MYC.
  Estradiol-17beta binds ESR1/ESR2.
  Progesterone binds PGR.
  Estradiol-17beta binds the complex of NCOA1/NCOA3 + ESR1/ESR2.
  Progesterone binds the complex of PGR + NCOA1/NCOA3.
  FGF1 group (FGF1, FGF2, FGF7, FGF8, FGF5, FGF18, FGF16, FGF10, FGF4, FGF6, FGF9, FGF17, FGF19, FGF21, FGF23) activates FGFR1.
  FGFR1 activates SHC1/SHC3/SHC4 and PIK3CA group (PIK3CA, PIK3CB, PIK3CD, PIK3R3, PIK3R1).
  SHC1/SHC3/SHC4 activates GRB2.
  GRB2 activates SOS2/SOS1.
  SOS2/SOS1 activates HRAS group (HRAS, KRAS, NRAS, 127489236 [KRAS]).
  HRAS group activates ARAF/BRAF/RAF1.
  ARAF/BRAF/RAF1 activates MAP2K1/127489461 [MAP2K1] by phosphorylation.
  MAP2K1/127489461 [MAP2K1] activates MAPK1/MAPK3 by phosphorylation.
  PIK3CA group activates Phosphatidylinositol-3,4,5-trisphosphate.
  Phosphatidylinositol-3,4,5-trisphosphate activates AKT2/AKT3/AKT1.
  AKT2/AKT3/AKT1 indirectly activates MTOR.
  MTOR activates RPS6KB1/RPS6KB2.
  ERBB2 activates SHC1/SHC3/SHC4 and PIK3CA group.
  PTEN inhibits Phosphatidylinositol-3,4,5-trisphosphate by dephosphorylation.
  PGR induces expression of WNT1/WNT4 and TNFSF11.
  IGF1 activates IGF1R.
  IGF1R activates SHC1/SHC3/SHC4 and PIK3CA group.
  EGF activates EGFR.
  EGFR activates SHC1/SHC3/SHC4 and PIK3CA group.
  TP53 has lost its interaction with CDKN1A, GADD45A/GADD45G, BAX, BAK1, DDB2 and POLK.
  CDK4/CDK6 phosphorylates RB1.
  RB1 dissociates from E2F1 group (E2F1, E2F2, E2F3, 127489175 [transcription factor E2F1]).
  JAG1/JAG2 activates NOTCH1 group (NOTCH1, NOTCH2, NOTCH3, NOTCH4, 127488906 [NOTCH4]).
  NOTCH1 group induces expression of ERBB2, HES1, HEY2/HEYL/HEY1 and FLT4.
  HES1 induces expression of CDKN1A, MYC, NFKB2 and ERBB2.
  HEY2/HEYL/HEY1 induces expression of CDKN1A, MYC, NFKB2 and ERBB2.
  KIT activates SHC1/SHC3/SHC4 and PIK3CA group.
  DLL3/DLL1/DLL4 activates NOTCH1 group.
  WNT2 group (WNT2, WNT2B, WNT3, WNT3A, WNT4, WNT5A, WNT5B, WNT6, WNT7A, WNT8A, WNT8B, WNT9A, WNT9B, WNT10B, WNT10A, WNT11, WNT16, WNT1, 103347432 [WNT7]) activates the complex of LRP5/LRP6 + FZD1 group (FZD1, FZD7, FZD2, FZD3, FZD4, FZD5, FZD8, FZD6, FZD9, FZD10).
  FZD1 group activates DVL2/DVL3/DVL1.
  DVL2/DVL3/DVL1 inhibits GSK3B.
  GSK3B inhibits CTNNB1 by phosphorylation.
  GSK3B binds AXIN1/AXIN2.
  AXIN1/AXIN2 binds APC/APC2/103346018 [APC].
  CTNNB1 binds CSNK1A1 group (CSNK1A1, 100337904 [CSNK1A], 100345503 [CSNK1A], 100348581 [CSNK1A], 100352479 [CSNK1A], 100356196 [CSNK1A]).
  CTNNB1 activates TCF7 group (TCF7, TCF7L1, TCF7L2, LEF1).
  TCF7 group induces expression of MYC.
  FRAT1/FRAT2 binds DVL2/DVL3/DVL1.

Genes
  WNT2 (100126569): Wnt family member 2 [K00182]
  WNT2B (100349847): Wnt family member 2B [K00182]
  WNT3 (100009033): Wnt family member 3 [K00312]
  WNT3A (100354583): Wnt family member 3A [K00312]
  WNT4 (100303773): Wnt family member 4 [K00408]
  WNT5A (100009381): Wnt family member 5A [K00444]
  WNT5B (100349579): Wnt family member 5B [K00444]
  WNT6 (100348986): Wnt family member 6 [K00445]
  WNT7A (100355697): Wnt family member 7A [K00572]
  103347432: protein Wnt-2b-like [K00572]
  WNT8A (100342870): Wnt family member 8A [K00714]
  WNT8B (100357933): Wnt family member 8B [K00714]
  PIK3CA (100337822): phosphatidylinositol-4,5-bisphosphate 3-kinase catalytic subunit alpha [K00922; EC 2.7.1.153]
  PIK3CB (100345181): phosphatidylinositol-4,5-bisphosphate 3-kinase catalytic subunit beta [K00922; EC 2.7.1.153]
  PIK3CD (100348663): phosphatidylinositol-4,5-bisphosphate 3-kinase catalytic subunit delta [K00922; EC 2.7.1.153]
  WNT9A (100352227): Wnt family member 9A [K01064]
  WNT9B (100353559): Wnt family member 9B [K01064]
  PTEN (100358716): phosphatase and tensin homolog [K01110; EC 3.1.3.16, 3.1.3.48, 3.1.3.67]
  WNT10B (100351316): Wnt family member 10B [K01357]
  WNT10A (100352839): Wnt family member 10A [K01357]
  WNT11 (100009030): Wnt family member 11 [K01384]
  WNT16 (100353090): Wnt family member 16 [K01558]
  APC (100353976): APC, WNT signaling pathway regulator [K02085]
  103346018: adenomatous polyposis coli protein 2 [K02085]
  APC2 (127485674): adenomatosis polyposis coli protein [K02085]
  CDK4 (100009039): cyclin dependent kinase 4 [K02089; EC 2.7.11.22]
  CDK6 (100009040): cyclin dependent kinase 6 [K02091; EC 2.7.11.22]
  CTNNB1 (100125985): catenin beta 1 [K02105]
  AXIN1 (100348127): axin 1 [K02157]
  BAX (100355675): BCL2 associated X, apoptosis regulator [K02159]
  FZD2 (100350521): frizzled class receptor 2 [K02235]
  FZD3 (100339544): frizzled class receptor 3 [K02329]
  DVL2 (100339336): dishevelled segment polarity protein 2 [K02353]
  DVL3 (100358367): dishevelled segment polarity protein 3 [K02353]
  DVL1 (127489271): segment polarity protein dishevelled [K02353]
  FZD4 (100342099): frizzled class receptor 4 [K02354]
  FZD5 (100352919): frizzled class receptor 5 [K02375]
  FZD8 (103352372): frizzled class receptor 8 [K02375]
  FZD6 (100344394): frizzled class receptor 6 [K02376]
  FZD1 (100356368): frizzled class receptor 1 [K02432]
  FZD7 (103348917): frizzled class receptor 7 [K02432]
  NOTCH1 (127482719): Notch 1 [K02599]
  TCF7 (100339216): transcription factor 7 (T-cell specific, HMG-box) [K02620]
  PIK3R3 (100345250): phosphatidylinositol 3-kinase regulatory subunit gamma [K02649]
  PIK3R1 (100357841): phosphoinositide-3-kinase regulatory subunit 1 [K02649]
  HRAS (127486605): GTPase HRas isoform X1 [K02833]
  FZD9 (100345803): frizzled class receptor 9 [K02842]
  FZD10 (100355594): frizzled-10 [K02842]
  LRP5 (100009566): LDL receptor related protein 5 [K03068]
  LRP6 (100352000): LDL receptor related protein 6 [K03068]
  FRAT1 (103351400): frequently rearranged in advanced T-cell lymphomas 1 [K03069]
  GSK3B (100348842): glycogen synthase kinase 3 beta [K03083; EC 2.7.11.26]
  FRAT2 (108178409): frequently rearranged in advanced T-cell lymphomas 2 [K03096]
  SOS2 (100346391): SOS Ras/Rho guanine nucleotide exchange factor 2 [K03099]
  SOS1 (100356615): SOS Ras/Rac guanine nucleotide exchange factor 1 [K03099]
  WNT1 (100354018): Wnt family member 1 [K03209]
  POLK (100352218): DNA polymerase kappa [K03511; EC 2.7.7.7]
  EGF (100008808): epidermal growth factor [K04357]
  FGF7 (100008681): fibroblast growth factor 7 [K04358]
  FGF8 (100008834): fibroblast growth factor 8 [K04358]
  FGF5 (100316906): fibroblast growth factor 5 [K04358]
  FGF18 (100340478): fibroblast growth factor 18 [K04358]
  FGF16 (100342742): fibroblast growth factor 16 [K04358]
  FGF10 (100342802): fibroblast growth factor 10 [K04358]
  FGF4 (100342943): fibroblast growth factor 4 [K04358]
  FGF6 (100346367): fibroblast growth factor 6 [K04358]
  FGF9 (100355861): fibroblast growth factor 9 [K04358]
  FGF17 (103345488): fibroblast growth factor 17 [K04358]
  EGFR (100008806): epidermal growth factor receptor [K04361; EC 2.7.10.1]
  FGFR1 (100351861): fibroblast growth factor receptor 1 [K04362; EC 2.7.10.1]
  GRB2 (100342500): growth factor receptor bound protein 2 [K04364]
  BRAF (100351964): B-Raf proto-oncogene, serine/threonine kinase [K04365; EC 2.7.11.1]
  RAF1 (100347407): Raf-1 proto-oncogene, serine/threonine kinase [K04366; EC 2.7.11.1]
  MAP2K1 (100009316): mitogen-activated protein kinase kinase 1 [K04368; EC 2.7.12.2]
  127489461: LOW QUALITY PROTEIN: dual specificity mitogen-activated protein kinase kinase 1-like [K04368; EC 2.7.12.2]
  MAPK1 (100347345): mitogen-activated protein kinase 1 [K04371; EC 2.7.11.24]
  MAPK3 (100348561): mitogen-activated protein kinase 3 [K04371; EC 2.7.11.24]
  MYC (100327265): v-myc avian myelocytomatosis viral oncogene homolog [K04377]
  FOS (100338345): Fos proto-oncogene, AP-1 transcription factor subunit [K04379]
  AXIN2 (100339765): axin 2 [K04385]
  GADD45A (100353284): growth arrest and DNA damage inducible alpha [K04402]
  GADD45G (100353742): growth arrest and DNA damage inducible gamma [K04402]
  JUN (100008856): Jun proto-oncogene, AP-1 transcription factor subunit [K04448]
  EIF5A (100338341): eukaryotic translation initiation factor 5A [K04448]
  TP53 (100009292): tumor protein p53 [K04451]
  AKT2 (100342852): AKT serine/threonine kinase 2 [K04456; EC 2.7.11.1]
  AKT3 (100353706): AKT serine/threonine kinase 3 [K04456; EC 2.7.11.1]
  AKT1 (127486116): RAC-alpha serine/threonine-protein kinase isoform X1 [K04456; EC 2.7.11.1]
  NFKB2 (100339928): nuclear factor kappa [K04469]
  TCF7L1 (100340471): transcription factor 7 like 1 [K04490]
  TCF7L2 (100358378): transcription factor 7 like 2 [K04491]
  LEF1 (100352691): lymphoid enhancer binding factor 1 [K04492]
  SP1 (100351317): Sp1 transcription factor [K04684]
  RPS6KB1 (100009260): ribosomal protein S6 kinase B1 [K04688; EC 2.7.11.1]
  RPS6KB2 (127484730): ribosomal protein S6 kinase beta-2 isoform X1 [K04688; EC 2.7.11.1]
  ERBB2 (100009554): erb-b2 receptor tyrosine kinase 2 [K05083; EC 2.7.10.1]
  IGF1R (100144342): insulin like growth factor 1 receptor [K05087; EC 2.7.10.1]
  KIT (100327263): KIT proto-oncogene receptor tyrosine kinase [K05091; EC 2.7.10.1]
  FLT4 (100008829): fms related tyrosine kinase 4 [K05097; EC 2.7.10.1]
  IGF1 (100008668): insulin like growth factor 1 [K05459]
  TNFSF11 (100341009): tumor necrosis factor superfamily member 11 [K05473]
  DLL3 (100339893): delta like canonical Notch ligand 3 [K06051]
  DLL1 (100344124): delta like canonical Notch ligand 1 [K06051]
  DLL4 (100352191): delta like canonical Notch ligand 4 [K06051]
  JAG1 (100339551): jagged 1 [K06052]
  HES1 (100358704): hes family bHLH transcription factor 1 [K06054]
  SHC1 (100342812): SHC adaptor protein 1 [K06279]
  RB1 (100357431): retinoblastoma-associated protein isoform X1 [K06618]
  E2F3 (100353173): transcription factor E2F3 isoform X1 [K06620]
  CDKN1A (100348489): cyclin dependent kinase inhibitor 1A [K06625]
  MTOR (100356164): mechanistic target of rapamycin [K07203; EC 2.7.11.1]
  KRAS (100347487): KRAS proto-oncogene, GTPase [K07827]
  127489236: GTPase KRas-like [K07827]
  NRAS (100344241): neuroblastoma RAS viral oncogene homolog [K07828]
  ESR1 (100351261): estrogen receptor isoform X1 [K08550]
  ESR2 (100346748): estrogen receptor beta [K08551]
  PGR (100009094): progesterone receptor [K08556]
  BRCA2 (100355331): BRCA2, DNA repair associated [K08775]
  ARAF (100340437): A-Raf proto-oncogene, serine/threonine kinase [K08845; EC 2.7.11.1]
  CSNK1A1 (100009227): casein kinase 1 alpha 1 [K08957; EC 2.7.11.1]
  100337904: casein kinase I-like [K08957; EC 2.7.11.1]
  100345503: casein kinase I-like [K08957; EC 2.7.11.1]
  100348581: casein kinase I-like [K08957; EC 2.7.11.1]
  100352479: casein kinase I [K08957; EC 2.7.11.1]
  100356196: casein kinase I-like [K08957; EC 2.7.11.1]
  HEY2 (100337990): hes related family bHLH transcription factor with YRPW motif 2 [K09091]
  HEYL (100340928): hes related family bHLH transcription factor with YRPW motif-like [K09091]
  HEY1 (100344717): hes related family bHLH transcription factor with YRPW motif 1 [K09091]
  NCOA1 (100341249): nuclear receptor coactivator 1 isoform X1 [K09101; EC 2.3.1.48]
  E2F2 (100346379): transcription factor E2F2 [K09389]
  DDB2 (100352386): damage specific DNA binding protein 2 [K10140]
  BRCA1 (100347269): BRCA1, DNA repair associated [K10605; EC 2.3.2.27]
  NCOA3 (100356750): nuclear receptor coactivator 3 isoform X1 [K11256; EC 2.3.1.48]
  BAK1 (100342046): BCL2 antagonist/killer 1 [K14021]
  SHC3 (100353992): SHC adaptor protein 3 [K17448]
  SHC4 (100350676): SHC adaptor protein 4 [K17449]
  E2F1 (100356957): transcription factor E2F1 [K17454]
  127489175: LOW QUALITY PROTEIN: transcription factor E2F1-like [K17454]
  FGF1 (100328898): fibroblast growth factor 1 [K18496]
  FGF2 (100009068): fibroblast growth factor 2 [K18497]
  NOTCH2 (100343819): notch 2 [K20994]
  NOTCH3 (100352722): notch 3 [K20995]
  NOTCH4 (100343400): notch 4 [K20996]
  127488906: Notch 4 [K20996]
  JAG2 (127482760): jagged-2 [K21635]
  FGF23 (100343050): fibroblast growth factor 23 [K22428]
  FGF21 (100356340): fibroblast growth factor 21 [K22429]
  FGF19 (100358328): fibroblast growth factor 19 [K22603]
